glycolysis III (from glucose) in Hypericibacter adhaerens
Subsystem of Hypericibacter-adhaerens (paromita98/RECONSTRUCTION-OF-GENOME-SCALE-METABOLIC-MODEL), a genome-scale metabolic model of Hypericibacter adhaerens. It holds 42 reactions and 10 genes.

reaction | equation | compartment | EC | gene rule | PMID
ATP:D-glucose 6-phosphotransferase | D-Glucose + ATP → H+ + ADP + D-glucose-6-phosphate | cytosol | 2.7.1.1, 2.7.1.2 | NZ_CP042582_1_3193276_3194184 | -
D-glucose-6-phosphate aldose-ketose-isomerase | D-glucose-6-phosphate ⇌ D-fructose-6-phosphate | cytosol | 5.3.1.9 | NZ_CP042582_1_1429220_1427628 | -
ATP:D-fructose-6-phosphate 1-phosphotransferase | ATP + D-fructose-6-phosphate → H+ + ADP + D-fructose-1,6-bisphosphate | cytosol | 2.7.1.11 | NZ_CP042582_1_4424311_4423241 | -
D-fructose-1,6-bisphosphate D-glyceraldehyde-3-phosphate-lyase (glycerone-phosphate-forming) | D-fructose-1,6-bisphosphate ⇌ Glycerone-phosphate + Glyceraldehyde3-phosphate | cytosol | 4.1.2.13, 4.1.2.7 | - | -
D-glyceraldehyde-3-phosphate aldose-ketose-isomerase | Glyceraldehyde3-phosphate ⇌ Glycerone-phosphate | cytosol | 5.3.1.1 | NZ_CP042582_1_2544143_2543394 | -
Sedoheptulose 1,7-bisphosphate D-glyceraldehyde-3-phosphate-lyase | Sedoheptulose 1,7-bisphosphate ⇌ Glycerone-phosphate + D-Erythrose4-phosphate | cytosol | 4.1.2.13, 4.1.2.7 | - | -
D-Fructose 1-phosphate D-glyceraldehyde-3-phosphate-lyase | D-fructose-1-phosphate ⇌ Glycerone-phosphate + D-Glyceraldehyde | cytosol | 4.1.2.13, 4.1.2.7 | - | -
beta-D-fructose-1,6-bisphosphate D-glyceraldehyde-3-phosphate-lyase (glycerone-phosphate-forming) | 1,6-di-O-phosphonato-beta-D-fructofuranose ⇌ Glycerone-phosphate + Glyceraldehyde3-phosphate | cytosol | 4.1.2.13, 4.1.2.7 | - | -
D-Glyceraldehyde-3-phosphate:NAD+ oxidoreductase(phosphorylating) | Phosphate + NAD + Glyceraldehyde3-phosphate ⇌ H+ + NADH + 1,3-Bisphospho-D-glycerate | cytosol | 1.2.1.12 | NZ_CP042582_1_4393162_4394172 | -
ATP:3-phospho-D-glycerate 1-phosphotransferase | 3-Phosphoglycerate + ATP ⇌ ADP + 1,3-Bisphospho-D-glycerate | cytosol | 2.7.2.3 | NZ_CP042582_1_5305672_5304482 | -
CTP:D-fructose-6-phosphate 1-phosphotransferase | CTP + D-fructose-6-phosphate → H+ + CDP + D-fructose-1,6-bisphosphate | cytosol | 2.7.1.11 | NZ_CP042582_1_4424311_4423241 | -
CTP:pyruvate 2-O-phosphotransferase | H+ + Phosphoenolpyruvate + CDP → Pyruvate + CTP | cytosol | 2.7.1.40 | NZ_CP042582_1_4466086_4467474 | -
CTP:Sedoheptulose 7-phosphate 1-phosphotransferase | CTP + Sedoheptulose7-phosphate → H+ + CDP + Sedoheptulose 1,7-bisphosphate | cytosol | 2.7.1.11 | NZ_CP042582_1_4424311_4423241 | -
CTP:D-Tagatose 6-phosphate 1-phosphotransferase | CTP + D-Tagatose 6-phosphate → H+ + CDP + D-Tagatose 1,6-biphosphate | cytosol | 2.7.1.11 | NZ_CP042582_1_4424311_4423241 | -
CTP:D-fructose-6-phosphate 1-phosphotransferase | CTP + 6-O-phosphonato-beta-D-fructofuranose → H+ + CDP + 1,6-di-O-phosphonato-beta-D-fructofuranose | cytosol | 2.7.1.11 | NZ_CP042582_1_4424311_4423241 | -
UTP:D-fructose-6-phosphate 1-phosphotransferase | UTP + D-fructose-6-phosphate → H+ + UDP + D-fructose-1,6-bisphosphate | cytosol | 2.7.1.11 | NZ_CP042582_1_4424311_4423241 | -
ITP:D-fructose-6-phosphate 1-phosphotransferase | ITP + D-fructose-6-phosphate → H+ + IDP + D-fructose-1,6-bisphosphate | cytosol | 2.7.1.11 | NZ_CP042582_1_4424311_4423241 | -
ITP:pyruvate 2-O-phosphotransferase | H+ + Phosphoenolpyruvate + IDP → Pyruvate + ITP | cytosol | 2.7.1.40 | NZ_CP042582_1_4466086_4467474 | -
ITP:Sedoheptulose 7-phosphate 1-phosphotransferase | ITP + Sedoheptulose7-phosphate → H+ + IDP + Sedoheptulose 1,7-bisphosphate | cytosol | 2.7.1.11 | NZ_CP042582_1_4424311_4423241 | -
ITP:D-Tagatose 6-phosphate 1-phosphotransferase | ITP + D-Tagatose 6-phosphate → H+ + IDP + D-Tagatose 1,6-biphosphate | cytosol | 2.7.1.11 | NZ_CP042582_1_4424311_4423241 | -
ITP:D-fructose-6-phosphate 1-phosphotransferase | ITP + 6-O-phosphonato-beta-D-fructofuranose → H+ + IDP + 1,6-di-O-phosphonato-beta-D-fructofuranose | cytosol | 2.7.1.11 | NZ_CP042582_1_4424311_4423241 | -
beta-D-Glucose 6-phosphate ketol-isomerase | beta-D-Glucose 6-phosphate ⇌ D-fructose-6-phosphate | cytosol | 5.3.1.9 | NZ_CP042582_1_1429220_1427628 | -
alpha-D-Glucose 6-phosphate ketol-isomerase | D-glucose-6-phosphate ⇌ beta-D-Glucose 6-phosphate | cytosol | 5.3.1.9 | NZ_CP042582_1_1429220_1427628 | -
2-phospho-D-glycerate hydro-lyase (phosphoenolpyruvate-forming) | 2-Phospho-D-glycerate ⇌ H2O + Phosphoenolpyruvate | cytosol | 4.2.1.11 | NZ_CP042582_1_2537377_2536100 or NZ_CP042582_1_3350804_3352039 | -
ATP:pyruvate 2-O-phosphotransferase | H+ + ADP + Phosphoenolpyruvate → Pyruvate + ATP | cytosol | 2.7.1.40 | NZ_CP042582_1_4466086_4467474 | -
GTP:pyruvate 2-O-phosphotransferase | H+ + Phosphoenolpyruvate + GDP → Pyruvate + GTP | cytosol | 2.7.1.40 | NZ_CP042582_1_4466086_4467474 | -
UTP:pyruvate 2-O-phosphotransferase | H+ + UDP + Phosphoenolpyruvate → Pyruvate + UTP | cytosol | 2.7.1.40 | NZ_CP042582_1_4466086_4467474 | -
UTP:Sedoheptulose 7-phosphate 1-phosphotransferase | UTP + Sedoheptulose7-phosphate → H+ + UDP + Sedoheptulose 1,7-bisphosphate | cytosol | 2.7.1.11 | NZ_CP042582_1_4424311_4423241 | -
UTP:D-Tagatose 6-phosphate 1-phosphotransferase | UTP + D-Tagatose 6-phosphate → H+ + UDP + D-Tagatose 1,6-biphosphate | cytosol | 2.7.1.11 | NZ_CP042582_1_4424311_4423241 | -
UTP:D-fructose-6-phosphate 1-phosphotransferase | UTP + 6-O-phosphonato-beta-D-fructofuranose → H+ + UDP + 1,6-di-O-phosphonato-beta-D-fructofuranose | cytosol | 2.7.1.11 | NZ_CP042582_1_4424311_4423241 | -
dATP:pyruvate 2-O-phosphotransferase | H+ + Phosphoenolpyruvate + dADP → Pyruvate + dATP | cytosol | 2.7.1.40 | NZ_CP042582_1_4466086_4467474 | -
dGTP:pyruvate 2-O-phosphotransferase | H+ + Phosphoenolpyruvate + dGDP → Pyruvate + dGTP | cytosol | 2.7.1.40 | NZ_CP042582_1_4466086_4467474 | -
NTP:pyruvate O2-phosphotransferase | H+ + Phosphoenolpyruvate + NDP → Pyruvate + NTP | cytosol | 2.7.1.40 | NZ_CP042582_1_4466086_4467474 | -
2,3-bisphospho-D-glycerate 2-phosphohydrolase | H2O + DPG → Phosphate + 2 H+ + 3-Phosphoglycerate | cytosol | 5.4.2.11, 3.1.3.13 | - | -
2-Phospho-D-glycerate 2,3-phosphomutase | 2-Phospho-D-glycerate ⇌ 3-Phosphoglycerate | cytosol | 5.4.2.12 | NZ_CP042582_1_5194472_5195986 | -
ATP:beta-D-glucose 6-phosphotransferase | ATP + beta-D-Glucose → H+ + ADP + beta-D-Glucose 6-phosphate | cytosol | 2.7.1.1, 2.7.1.2 | NZ_CP042582_1_3193276_3194184 | -
ATP:Sedoheptulose 7-phosphate 1-phosphotransferase | ATP + Sedoheptulose7-phosphate → H+ + ADP + Sedoheptulose 1,7-bisphosphate | cytosol | 2.7.1.11 | NZ_CP042582_1_4424311_4423241 | -
ATP:D-tagatose-6-phosphate 1-phosphotransferase | ATP + D-Tagatose 6-phosphate → H+ + ADP + D-Tagatose 1,6-biphosphate | cytosol | 2.7.1.11 | NZ_CP042582_1_4424311_4423241 | -
3-Phospho-D-erythronate hydro-lyase | 3-Phospho-D-erythronate ⇌ H2O + Phosphoenol-4-deoxy-3-tetrulosonate | cytosol | 4.2.1.11 | NZ_CP042582_1_2537377_2536100 or NZ_CP042582_1_3350804_3352039 | -
ATP:alpha-D-glucose 6-phosphotransferase | ATP + ALPHA-D-GLUCOSE → H+ + ADP + 6-O-phosphonato-alpha-D-glucopyranose | cytosol | 2.7.1.1, 2.7.1.2 | NZ_CP042582_1_3193276_3194184 | -
alpha-D-Glucose 6-phosphate ketol-isomerase | 6-O-phosphonato-alpha-D-glucopyranose ⇌ 6-O-phosphonato-beta-D-fructofuranose | cytosol | 5.3.1.9 | NZ_CP042582_1_1429220_1427628 | -
ATP:D-fructose-6-phosphate 1-phosphotransferase | ATP + 6-O-phosphonato-beta-D-fructofuranose → H+ + ADP + 1,6-di-O-phosphonato-beta-D-fructofuranose | cytosol | 2.7.1.11 | NZ_CP042582_1_4424311_4423241 | -